A KEGG organism pathway
Organism: Neogale vison (American mink) (Eukaryotes > Animals > Mammals > Carnivora)
Genes are placed on KEGG's reference pathway by orthology. The organism may not use every step.

Reaction sequence 1:
1. Acetyl-[acyl-carrier protein] + Malonyl-[acyl-carrier protein] => Acetoacetyl-[acp]. Acetyl-[acyl-carrier protein] + Malonyl-[acyl-carrier protein] <=> Acetoacetyl-[acp] + CO2 + Acyl-carrier protein (R04355, EC 2.3.1.179, 2.3.1.85). Catalysed by fatty acid synthase, animal type: FASN (122905866); 3-oxoacyl-[acyl-carrier-protein] synthase II: OXSM (122909038).
2. Acetoacetyl-[acp] <=> (3R)-3-Hydroxybutanoyl-[acyl-carrier protein]. (3R)-3-Hydroxybutanoyl-[acyl-carrier protein] + NADP+ <=> Acetoacetyl-[acp] + NADPH + H+ (R04533, EC 2.3.1.85, 1.1.1.-). Catalysed by fatty acid synthase, animal type: FASN; carbonyl reductase 4 / 3-oxoacyl-[acyl-carrier protein] reductase beta subunit: CBR4 (122889568).
3. (3R)-3-Hydroxybutanoyl-[acyl-carrier protein] <=> But-2-enoyl-[acyl-carrier protein]. (3R)-3-Hydroxybutanoyl-[acyl-carrier protein] <=> But-2-enoyl-[acyl-carrier protein] + H2O (R04428, EC 2.3.1.85, 4.2.1.-). Catalysed by fatty acid synthase, animal type: FASN; 3-hydroxyacyl-thioester dehydratase, animal type: HTD2 (122909313).
4. But-2-enoyl-[acyl-carrier protein] <=> Butyryl-[acp]. Butyryl-[acp] + NADP+ <=> But-2-enoyl-[acyl-carrier protein] + NADPH + H+ (R04430, EC 2.3.1.85, 1.3.1.-). Catalysed by fatty acid synthase, animal type: FASN; mitochondrial enoyl-[acyl-carrier protein] reductase / trans-2-enoyl-CoA reductase: MECR (122899666).
5. Butyryl-[acp] + Malonyl-[acyl-carrier protein] => 3-Oxohexanoyl-[acp]. Butyryl-[acp] + Malonyl-[acyl-carrier protein] <=> 3-Oxohexanoyl-[acp] + CO2 + Acyl-carrier protein (R04952, EC 2.3.1.179, 2.3.1.85). Catalysed by fatty acid synthase, animal type: FASN; 3-oxoacyl-[acyl-carrier-protein] synthase II: OXSM.
6. 3-Oxohexanoyl-[acp] <=> (3R)-3-Hydroxyhexanoyl-[acyl-carrier protein]. (3R)-3-Hydroxyhexanoyl-[acyl-carrier protein] + NADP+ <=> 3-Oxohexanoyl-[acp] + NADPH + H+ (R04953, EC 2.3.1.85, 1.1.1.-). Catalysed by fatty acid synthase, animal type: FASN; carbonyl reductase 4 / 3-oxoacyl-[acyl-carrier protein] reductase beta subunit: CBR4.
7. (3R)-3-Hydroxyhexanoyl-[acyl-carrier protein] <=> trans-Hex-2-enoyl-[acp]. (3R)-3-Hydroxyhexanoyl-[acyl-carrier protein] <=> trans-Hex-2-enoyl-[acp] + H2O (R04954, EC 2.3.1.85, 4.2.1.-). Catalysed by fatty acid synthase, animal type: FASN; 3-hydroxyacyl-thioester dehydratase, animal type: HTD2.
8. trans-Hex-2-enoyl-[acp] <=> Hexanoyl-[acp]. Hexanoyl-[acp] + NADP+ <=> trans-Hex-2-enoyl-[acp] + NADPH + H+ (R04956, EC 2.3.1.85, 1.3.1.-). Catalysed by fatty acid synthase, animal type: FASN; mitochondrial enoyl-[acyl-carrier protein] reductase / trans-2-enoyl-CoA reductase: MECR.
9. Hexanoyl-[acp] + Malonyl-[acyl-carrier protein] => 3-Oxooctanoyl-[acp]. Hexanoyl-[acp] + Malonyl-[acyl-carrier protein] <=> 3-Oxooctanoyl-[acp] + CO2 + Acyl-carrier protein (R04957, EC 2.3.1.179, 2.3.1.85). Catalysed by fatty acid synthase, animal type: FASN; 3-oxoacyl-[acyl-carrier-protein] synthase II: OXSM.
10. 3-Oxooctanoyl-[acp] <=> (3R)-3-Hydroxyoctanoyl-[acyl-carrier protein]. (3R)-3-Hydroxyoctanoyl-[acyl-carrier protein] + NADP+ <=> 3-Oxooctanoyl-[acp] + NADPH + H+ (R04536, EC 2.3.1.85, 1.1.1.-). Catalysed by fatty acid synthase, animal type: FASN; carbonyl reductase 4 / 3-oxoacyl-[acyl-carrier protein] reductase beta subunit: CBR4.
11. (3R)-3-Hydroxyoctanoyl-[acyl-carrier protein] <=> trans-Oct-2-enoyl-[acp]. (3R)-3-Hydroxyoctanoyl-[acyl-carrier protein] <=> trans-Oct-2-enoyl-[acp] + H2O (R04537, EC 2.3.1.85, 4.2.1.-). Catalysed by fatty acid synthase, animal type: FASN; 3-hydroxyacyl-thioester dehydratase, animal type: HTD2.
12. trans-Oct-2-enoyl-[acp] <=> Octanoyl-[acp]. Octanoyl-[acp] + NADP+ <=> trans-Oct-2-enoyl-[acp] + NADPH + H+ (R04959, EC 2.3.1.85, 1.3.1.-). Catalysed by fatty acid synthase, animal type: FASN; mitochondrial enoyl-[acyl-carrier protein] reductase / trans-2-enoyl-CoA reductase: MECR.
13. Octanoyl-[acp] + Malonyl-[acyl-carrier protein] => 3-Oxodecanoyl-[acp]. Octanoyl-[acp] + Malonyl-[acyl-carrier protein] <=> 3-Oxodecanoyl-[acp] + CO2 + Acyl-carrier protein (R04960, EC 2.3.1.179, 2.3.1.85). Catalysed by fatty acid synthase, animal type: FASN; 3-oxoacyl-[acyl-carrier-protein] synthase II: OXSM.
14. 3-Oxodecanoyl-[acp] <=> (3R)-3-Hydroxydecanoyl-[acyl-carrier protein]. (3R)-3-Hydroxydecanoyl-[acyl-carrier protein] + NADP+ <=> 3-Oxodecanoyl-[acp] + NADPH (R04534, EC 2.3.1.85, 1.1.1.-). Catalysed by fatty acid synthase, animal type: FASN; carbonyl reductase 4 / 3-oxoacyl-[acyl-carrier protein] reductase beta subunit: CBR4.
15. (3R)-3-Hydroxydecanoyl-[acyl-carrier protein] <=> trans-Dec-2-enoyl-[acp]. (3R)-3-Hydroxydecanoyl-[acyl-carrier protein] <=> trans-Dec-2-enoyl-[acp] + H2O (R04535, EC 2.3.1.85, 4.2.1.-). Catalysed by fatty acid synthase, animal type: FASN; 3-hydroxyacyl-thioester dehydratase, animal type: HTD2.
16. trans-Dec-2-enoyl-[acp] <=> Decanoyl-[acp]. Decanoyl-[acp] + NADP+ <=> trans-Dec-2-enoyl-[acp] + NADPH + H+ (R04962, EC 2.3.1.85, 1.3.1.-). Catalysed by fatty acid synthase, animal type: FASN; mitochondrial enoyl-[acyl-carrier protein] reductase / trans-2-enoyl-CoA reductase: MECR.
17. Decanoyl-[acp] + Malonyl-[acyl-carrier protein] => 3-Oxododecanoyl-[acp]. Decanoyl-[acp] + Malonyl-[acyl-carrier protein] <=> 3-Oxododecanoyl-[acp] + CO2 + Acyl-carrier protein (R04963, EC 2.3.1.179, 2.3.1.85). Catalysed by fatty acid synthase, animal type: FASN; 3-oxoacyl-[acyl-carrier-protein] synthase II: OXSM.
18. 3-Oxododecanoyl-[acp] <=> (3R)-3-Hydroxydodecanoyl-[acyl-carrier protein]. (3R)-3-Hydroxydodecanoyl-[acyl-carrier protein] + NADP+ <=> 3-Oxododecanoyl-[acp] + NADPH + H+ (R04964, EC 2.3.1.85, 1.1.1.-). Catalysed by fatty acid synthase, animal type: FASN; carbonyl reductase 4 / 3-oxoacyl-[acyl-carrier protein] reductase beta subunit: CBR4.
19. (3R)-3-Hydroxydodecanoyl-[acyl-carrier protein] <=> trans-Dodec-2-enoyl-[acp]. (3R)-3-Hydroxydodecanoyl-[acyl-carrier protein] <=> trans-Dodec-2-enoyl-[acp] + H2O (R04965, EC 2.3.1.85, 4.2.1.-). Catalysed by fatty acid synthase, animal type: FASN; 3-hydroxyacyl-thioester dehydratase, animal type: HTD2.
20. trans-Dodec-2-enoyl-[acp] <=> Dodecanoyl-[acyl-carrier protein]. Dodecanoyl-[acyl-carrier protein] + NADP+ <=> trans-Dodec-2-enoyl-[acp] + NADPH + H+ (R04725, EC 2.3.1.85, 1.3.1.-). Catalysed by fatty acid synthase, animal type: FASN; mitochondrial enoyl-[acyl-carrier protein] reductase / trans-2-enoyl-CoA reductase: MECR.
21. Dodecanoyl-[acyl-carrier protein] + Malonyl-[acyl-carrier protein] => 3-Oxotetradecanoyl-[acp]. Dodecanoyl-[acyl-carrier protein] + Malonyl-[acyl-carrier protein] <=> 3-Oxotetradecanoyl-[acp] + CO2 + Acyl-carrier protein (R04726, EC 2.3.1.179, 2.3.1.85). Catalysed by fatty acid synthase, animal type: FASN; 3-oxoacyl-[acyl-carrier-protein] synthase II: OXSM.
22. 3-Oxotetradecanoyl-[acp] <=> (3R)-3-Hydroxytetradecanoyl-[acyl-carrier protein]. (3R)-3-Hydroxytetradecanoyl-[acyl-carrier protein] + NADP+ <=> 3-Oxotetradecanoyl-[acp] + NADPH + H+ (R04566, EC 2.3.1.85, 1.1.1.-). Catalysed by fatty acid synthase, animal type: FASN; carbonyl reductase 4 / 3-oxoacyl-[acyl-carrier protein] reductase beta subunit: CBR4.
23. (3R)-3-Hydroxytetradecanoyl-[acyl-carrier protein] <=> trans-Tetradec-2-enoyl-[acp]. (3R)-3-Hydroxytetradecanoyl-[acyl-carrier protein] <=> trans-Tetradec-2-enoyl-[acp] + H2O (R04568, EC 2.3.1.85, 4.2.1.-). Catalysed by fatty acid synthase, animal type: FASN; 3-hydroxyacyl-thioester dehydratase, animal type: HTD2.
24. trans-Tetradec-2-enoyl-[acp] <=> Tetradecanoyl-[acp]. Tetradecanoyl-[acp] + NADP+ <=> trans-Tetradec-2-enoyl-[acp] + NADPH + H+ (R04967, EC 2.3.1.85, 1.3.1.-). Catalysed by fatty acid synthase, animal type: FASN; mitochondrial enoyl-[acyl-carrier protein] reductase / trans-2-enoyl-CoA reductase: MECR.
25. Tetradecanoyl-[acp] + Malonyl-[acyl-carrier protein] => 3-Oxohexadecanoyl-[acp]. Tetradecanoyl-[acp] + Malonyl-[acyl-carrier protein] <=> 3-Oxohexadecanoyl-[acp] + CO2 + Acyl-carrier protein (R04968, EC 2.3.1.179, 2.3.1.85). Catalysed by fatty acid synthase, animal type: FASN; 3-oxoacyl-[acyl-carrier-protein] synthase II: OXSM.
26. 3-Oxohexadecanoyl-[acp] <=> (3R)-3-Hydroxypalmitoyl-[acyl-carrier protein]. (3R)-3-Hydroxypalmitoyl-[acyl-carrier protein] + NADP+ <=> 3-Oxohexadecanoyl-[acp] + NADPH + H+ (R04543, EC 2.3.1.85, 1.1.1.-). Catalysed by fatty acid synthase, animal type: FASN; carbonyl reductase 4 / 3-oxoacyl-[acyl-carrier protein] reductase beta subunit: CBR4.
27. (3R)-3-Hydroxypalmitoyl-[acyl-carrier protein] <=> trans-Hexadec-2-enoyl-[acp]. (3R)-3-Hydroxypalmitoyl-[acyl-carrier protein] <=> trans-Hexadec-2-enoyl-[acp] + H2O (R04544, EC 2.3.1.85, 4.2.1.-). Catalysed by fatty acid synthase, animal type: FASN; 3-hydroxyacyl-thioester dehydratase, animal type: HTD2.
28. trans-Hexadec-2-enoyl-[acp] <=> Hexadecanoyl-[acp]. Hexadecanoyl-[acp] + NADP+ <=> trans-Hexadec-2-enoyl-[acp] + NADPH + H+ (R04970, EC 2.3.1.85, 1.3.1.-). Catalysed by fatty acid synthase, animal type: FASN; mitochondrial enoyl-[acyl-carrier protein] reductase / trans-2-enoyl-CoA reductase: MECR.

Reaction sequence 2:
1. Acetyl-CoA <=> Malonyl-CoA. ATP + Acetyl-CoA + HCO3- <=> ADP + Orthophosphate + Malonyl-CoA (R00742, EC 6.4.1.2). Catalysed by acetyl-CoA carboxylase / biotin carboxylase 2: ACACB (122903326); acetyl-CoA carboxylase / biotin carboxylase 1: ACACA (122906479).
2. Malonyl-CoA => Malonyl-[acyl-carrier protein]. Malonyl-CoA + Acyl-carrier protein <=> CoA + Malonyl-[acyl-carrier protein] (R01626, EC 2.3.1.39, 2.3.1.85). Catalysed by [acyl-carrier-protein] S-malonyltransferase: MCAT (122892623); fatty acid synthase, animal type: FASN.
3. From the substrate of step 1: Acetyl-CoA => Acetyl-[acyl-carrier protein]. Acetyl-CoA + Acyl-carrier protein <=> CoA + Acetyl-[acyl-carrier protein] (R01624, EC 2.3.1.85). Catalysed by fatty acid synthase, animal type: FASN.
4. Acetyl-[acyl-carrier protein] + Malonyl-[acyl-carrier protein] => Acetoacetyl-[acp]. Reaction R04355 (FASN, OXSM), as in step 1 of reaction sequence 1.

Further reactions:
  Hexadecanoic acid => Palmitoyl-CoA. ATP + Hexadecanoic acid + CoA <=> AMP + Palmitoyl-CoA + Diphosphate (R01280, EC 6.2.1.3). Catalysed by long-chain-fatty-acid---CoA ligase: ACSL1 (122889987), ACSL6 (122892004), ACSL4 (122897557), ACSL5 (122901115), ACSL3 (122902357); long-chain-fatty-acid---CoA ligase: ACSBG1 (122893655), 122910808, 122910809.
  Acyl-[acyl-carrier protein] + Malonyl-[acyl-carrier protein] => 3-Oxoacyl-[acyl-carrier protein]. Acyl-[acyl-carrier protein] + Malonyl-[acyl-carrier protein] <=> 3-Oxoacyl-[acyl-carrier protein] + CO2 + Acyl-carrier protein (R02768, EC 2.3.1.179). Catalysed by 3-oxoacyl-[acyl-carrier-protein] synthase II: OXSM.
  3-Oxoacyl-[acyl-carrier protein] <=> (3R)-3-Hydroxyacyl-[acyl-carrier protein]. (3R)-3-Hydroxyacyl-[acyl-carrier protein] + NADP+ <=> 3-Oxoacyl-[acyl-carrier protein] + NADPH + H+ (R02767, EC 1.1.1.-). Catalysed by carbonyl reductase 4 / 3-oxoacyl-[acyl-carrier protein] reductase beta subunit: CBR4.
  (3R)-3-Hydroxyacyl-[acyl-carrier protein] <=> trans-2,3-Dehydroacyl-[acyl-carrier protein]. (3R)-3-Hydroxyacyl-[acyl-carrier protein] <=> trans-2,3-Dehydroacyl-[acyl-carrier protein] + H2O (R10208, EC 4.2.1.-). Catalysed by 3-hydroxyacyl-thioester dehydratase, animal type: HTD2.
  trans-2,3-Dehydroacyl-[acyl-carrier protein] <=> Acyl-[acyl-carrier protein]. Acyl-[acyl-carrier protein] + NADP+ <=> trans-2,3-Dehydroacyl-[acyl-carrier protein] + NADPH + H+ (R01404, EC 1.3.1.-). Catalysed by fatty acid synthase, animal type: FASN; mitochondrial enoyl-[acyl-carrier protein] reductase / trans-2-enoyl-CoA reductase: MECR.
  Hexadecanoyl-[acp] + Malonyl-[acyl-carrier protein] => 3-Oxostearoyl-[acp]. Hexadecanoyl-[acp] + Malonyl-[acyl-carrier protein] <=> 3-Oxostearoyl-[acp] + Acyl-carrier protein + CO2 (R07762, EC 2.3.1.179). Catalysed by 3-oxoacyl-[acyl-carrier-protein] synthase II: OXSM.
  Tetradecanoyl-[acp] => Tetradecanoic acid. Tetradecanoyl-[acp] + H2O <=> Acyl-carrier protein + Tetradecanoic acid (R08159, EC 3.1.2.14). Catalysed by fatty acid synthase, animal type: FASN.
  Hexadecanoyl-[acp] => Hexadecanoic acid. Hexadecanoyl-[acp] + H2O <=> Acyl-carrier protein + Hexadecanoic acid (R01706, EC 2.3.1.85). Catalysed by fatty acid synthase, animal type: FASN.
  Malonyl-CoA + Acetyl-CoA => Long-chain fatty acid. Acetyl-CoA + n Malonyl-CoA + 2n NADPH + 2n H+ <=> Long-chain fatty acid + n CO2 + 2n NADP+ + (n+1) CoA + n H2O (R05188, EC 2.3.1.85). Catalysed by fatty acid synthase, animal type: FASN.
  Long-chain fatty acid => Long-chain acyl-CoA. ATP + Long-chain fatty acid + CoA <=> AMP + Diphosphate + Long-chain acyl-CoA (R00390, EC 6.2.1.3). Catalysed by long-chain-fatty-acid---CoA ligase: ACSL1, ACSL6, ACSL4, ACSL5, ACSL3; long-chain-fatty-acid---CoA ligase: ACSBG1, 122910808, 122910809.
  Malonate => Malonyl-CoA. ATP + Malonate + CoA <=> AMP + Diphosphate + Malonyl-CoA (R12300, EC 6.2.1.76, 6.2.1.-). Catalysed by malonyl-CoA/methylmalonyl-CoA synthetase: ACSF3 (122911129).

Other genes on the map:
  HSD17B8 (122911050): (3R)-3-hydroxyacyl-CoA dehydrogenase isoform X1 [K13370; EC 1.1.1.62, 1.1.1.239]

Compounds on the reference map, across all species:
Acetyl-CoA; Malonyl-CoA; Palmitoyl-CoA; Acyl-[acyl-carrier protein]; Acyl-carrier protein; Hexadecanoic acid; Malonate; Long-chain fatty acid; 3-Oxoacyl-[acyl-carrier protein]; trans-2,3-Dehydroacyl-[acyl-carrier protein]; (9Z)-Octadecenoic acid; Oleoyl-[acyl-carrier protein]; Malonyl-[acyl-carrier protein]; (3R)-3-Hydroxyacyl-[acyl-carrier protein]; Octadecanoic acid; Decanoic acid; Dodecanoic acid; Long-chain acyl-CoA; Acetyl-[acyl-carrier protein]; Octadecanoyl-[acyl-carrier protein]; cis-Dec-3-enoyl-[acp]; But-2-enoyl-[acyl-carrier protein]; (3R)-3-Hydroxybutanoyl-[acyl-carrier protein]; (3R)-3-Hydroxydecanoyl-[acyl-carrier protein]; (3R)-3-Hydroxyoctanoyl-[acyl-carrier protein]; (3R)-3-Hydroxypalmitoyl-[acyl-carrier protein]; (3R)-3-Hydroxytetradecanoyl-[acyl-carrier protein]; Dodecanoyl-[acyl-carrier protein]; Acetoacetyl-[acp]; Butyryl-[acp]; 3-Oxohexanoyl-[acp]; (3R)-3-Hydroxyhexanoyl-[acyl-carrier protein]; trans-Hex-2-enoyl-[acp]; Hexanoyl-[acp]; 3-Oxooctanoyl-[acp]; trans-Oct-2-enoyl-[acp]; Octanoyl-[acp]; 3-Oxodecanoyl-[acp]; trans-Dec-2-enoyl-[acp]; Decanoyl-[acp]; 3-Oxododecanoyl-[acp]; (3R)-3-Hydroxydodecanoyl-[acyl-carrier protein]; trans-Dodec-2-enoyl-[acp]; 3-Oxotetradecanoyl-[acp]; trans-Tetradec-2-enoyl-[acp]; Tetradecanoyl-[acp]; 3-Oxohexadecanoyl-[acp]; trans-Hexadec-2-enoyl-[acp]; Hexadecanoyl-[acp]; Octanoic acid; Tetradecanoic acid; (9Z)-Hexadecenoic acid; 3-Oxostearoyl-[acp]; (3R)-3-Hydroxyoctadecanoyl-[acyl-carrier protein]; (2E)-Octadecenoyl-[acp]; Hexadecenoyl-[acyl-carrier protein]; Long-chain acyl-[acyl-carrier protein]; n-7 Unsaturated acyl-[acyl-carrier protein]

This pathway is Fatty acid biosynthesis - Neogale vison (American mink).
KEGG pathway nvs00061
Class: Metabolism > Lipid metabolism

Modules complete in this genome:
  beta-Oxidation, acyl-CoA synthesis (M00086)
  Fatty acid biosynthesis, initiation (M00082)
  Fatty acid biosynthesis, elongation (M00083)
  Fatty acid biosynthesis in mitochondria, animals (M00873)

Related pathways:
  Citrate cycle (TCA cycle); Fatty acid elongation; Fatty acid degradation; beta-Alanine metabolism; Glycerolipid metabolism; Glycerophospholipid metabolism; Pyruvate metabolism; Lipoic acid metabolism
